Organism: Saccharum spontaneum
Source: MapMan bin assignment (PLAZA 5.0)

Genes assigned to this bin (6):
Sspon.06G0008900-1P, Sspon.06G0008900-2B, Sspon.06G0008940-3C, Sspon.06G0008900-1A, Sspon.07G0023450-1B, Sspon.07G0023450-2C

MapMan bin: Lipid metabolism > fatty acid biosynthesis > plastidial fatty acid synthase (ptFAS) system > hydroxyacyl-ACP dehydratase (ptHD)
Identifier: 5.1.4.3
Parent bin: Lipid metabolism > fatty acid biosynthesis > plastidial fatty acid synthase (ptFAS) system
